Response to Drought

Organism: Citrullus lanatus
Source: Plant Reactome R-CLA-9623744

Inferred computationally, by protein orthology, from the curated rice pathway; names of forms and residue numbers follow that pathway's proteins.

Part of: Responses to stimuli: abiotic stimuli and stresses
Contains the pathways:
- HSFA7/ HSFA6B-regulatory network-induced by drought and ABA.
- Abscisic acid (ABA) mediated signaling

Participating genes (sub-pathways included) (7): Cla001161, Cla015990, Cla016346, Cla017599, Cla019605, Cla020180, Cla021986